Organism: Blyttiomyces helicus. Proteins placed by automatic annotation (unreviewed entries).

Sub-pathway: 2-hydroxy-3-oxobutyl phosphate from D-ribulose 5-phosphate
Step 1 of 1: 3,4-dihydroxy-2-butanone-4-phosphate synthase (EC 4.1.99.12). Genes: BDK51DRAFT_20778 (A0A4P9W4Z8)
  D-ribulose 5-phosphate = (2S)-2-hydroxy-3-oxobutyl phosphate + formate + H(+) [RHEA:18457]

Sub-pathway: riboflavin from 2-hydroxy-3-oxobutyl phosphate and 5-amino-6-(D-ribitylamino)uracil
Step 1 of 2: 6,7-dimethyl-8-ribityllumazine synthase (EC 2.5.1.78). Genes: BDK51DRAFT_22003 (A0A4P9W6J4), BDK51DRAFT_35862 (A0A4P9WMB1)
  (2S)-2-hydroxy-3-oxobutyl phosphate + 5-amino-6-(D-ribitylamino)uracil = 6,7-dimethyl-8-(1-D-ribityl)lumazine + phosphate + 2 H2O + H(+) [RHEA:26152]

Pathway: riboflavin biosynthesis (cofactor biosynthesis) in Blyttiomyces helicus.
